Organism: Polyangium fumosum. Proteins placed by automatic annotation (unreviewed entries).

Sub-pathway: L-cysteine from L-serine
Step 2 of 2: cysteine synthase (EC 2.5.1.47). Genes: cysK (E8A74_48875, A0A4U1IJL5)
  O-acetyl-L-serine + hydrogen sulfide = L-cysteine + acetate [RHEA:14829]

Pathway: L-cysteine biosynthesis (amino-acid biosynthesis) in Polyangium fumosum.
